Biotin biosynthesis in Cerasicoccus arenae

Class: Cofactor biosynthesis. Proteins placed by automatic annotation (unreviewed entries).

Sub-pathway: 7,8-diaminononanoate from 8-amino-7-oxononanoate (SAM route)
Step 1 of 1: adenosylmethionine--8-amino-7-oxononanoate transaminase (EC 2.6.1.62). Genes: bioA (GCM10007047_08250, A0A8J3D9X7)
  (8S)-8-amino-7-oxononanoate + S-adenosyl-L-methionine = S-adenosyl-4-methylsulfanyl-2-oxobutanoate + (7R,8S)-7,8-diammoniononanoate [RHEA:16861]

Sub-pathway: biotin from 7,8-diaminononanoate
Step 1 of 2: dethiobiotin synthase (EC 6.3.3.3). Genes: bioD (GCM10007047_08270, A0A8J3DAF8)
  (7R,8S)-7,8-diammoniononanoate + CO2 + ATP = (4R,5S)-dethiobiotin + ADP + phosphate + 3 H(+) [RHEA:15805]
Step 2 of 2: biotin synthase (EC 2.8.1.6). Genes: bioB (GCM10007047_08260, A0A8J3DAE3)
  (4R,5S)-dethiobiotin + (sulfur carrier)-SH + 2 reduced [2Fe-2S]-[ferredoxin] + 2 S-adenosyl-L-methionine = (sulfur carrier)-H + biotin + 2 5'-deoxyadenosine + 2 L-methionine + 2 oxidized [2Fe-2S]-[ferredoxin] [RHEA:22060]
